Organism: Thermovibrio guaymasensis. Proteins placed by automatic annotation (unreviewed entries).

Sub-pathway: L-homoserine from L-aspartate
Step 1 of 3: aspartate kinase (EC 2.7.2.4). Genes: C7457_1249 (A0A420W6S6)
  L-aspartate + ATP = 4-phospho-L-aspartate + ADP [RHEA:23776]
Step 2 of 3: aspartate-semialdehyde dehydrogenase (EC 1.2.1.11). Genes: asd (C7457_1255, A0A420W6U3)
  L-aspartate 4-semialdehyde + phosphate + NADP(+) = 4-phospho-L-aspartate + NADPH + H(+) [RHEA:24284]
Step 3 of 3: homoserine dehydrogenase (EC 1.1.1.3). Genes: C7457_1305 (A0A420W6Y2)
  L-homoserine + NADP(+) = L-aspartate 4-semialdehyde + NADPH + H(+) [RHEA:15761]

Sub-pathway: L-methionine from L-homocysteine (MetH route)
Step 1 of 1: methionine synthase (EC 2.1.1.13). Genes: C7457_0453 (A0A420W8E4)
  (6S)-5-methyl-5,6,7,8-tetrahydrofolate + L-homocysteine = (6S)-5,6,7,8-tetrahydrofolate + L-methionine [RHEA:11172]

Not placed at a step:
Other members. Genes: C7457_1591 (A0A420W5P4)

Pathway: L-methionine biosynthesis via de novo pathway (amino-acid biosynthesis) in Thermovibrio guaymasensis.
